Glycerophospholipid metabolism in Paraburkholderia fungorum
Subsystem of Paraburkholderia_fungorum_MAG_07__testmultiplegenomes_RAST_fbamodel_SEED_model (TheMEMOLab/SalmonMicrobialGenomeAtlas_SMGA), a genome-scale metabolic model of Paraburkholderia fungorum. It holds 6 reactions and 5 genes.
The model file names no subsystems; reactions are grouped by the subsystem or pathway that their identifiers have in BiGG, VMH, KEGG or MetaCyc, so a group may be only a fragment of its pathway.

reaction | equation | compartment | EC | gene rule | PMID
rxn00758_c0: sn-Glycero-3-phosphocholine glycerophosphohydrolase | H2O + Glycerophosphocholine → H+ + Glycerol-3-phosphate + Choline | cytosol_0 | 3.1.4.2, 3.1.4.46 | Paraburkholderia_fungorum_MAG_07__testmultiplegenomes.RAST.CDS.5832 | -
rxn00612_c0: sn-Glycerol-3-phosphate:NADP+ 2-oxidoreductase | NADP + Glycerol-3-phosphate ⇌ NADPH + H+ + Glycerone-phosphate | cytosol_0 | 1.1.1.94 | Paraburkholderia_fungorum_MAG_07__testmultiplegenomes.RAST.CDS.5805 | -
rxn00611_c0: sn-Glycerol-3-phosphate:NAD+ 2-oxidoreductase | NAD + Glycerol-3-phosphate ⇌ NADH + H+ + Glycerone-phosphate | cytosol_0 | 1.1.1.8, 1.1.1.94 | Paraburkholderia_fungorum_MAG_07__testmultiplegenomes.RAST.CDS.5805 | -
rxn00616_c0: sn-Glycerol-3-phosphate:(acceptor) 2-oxidoreductase | FAD + H+ + Glycerol-3-phosphate ⇌ Glycerone-phosphate + FADH2 | cytosol_0 | 1.1.5.3, 1.1.99.5 | Paraburkholderia_fungorum_MAG_07__testmultiplegenomes.RAST.CDS.6384 | -
rxn01073_c0: sn-Glycero-3-phosphoethanolamine glycerophosphohydrolase | H2O + Glycerophosphoethanolamine → H+ + Glycerol-3-phosphate + Aminoethanol | cytosol_0 | 3.1.4.2, 3.1.4.46 | Paraburkholderia_fungorum_MAG_07__testmultiplegenomes.RAST.CDS.5832 | -
rxn00539_c0: ethanolamine ammonia lyase acetaldehyde forming | Aminoethanol → NH3 + Acetaldehyde | cytosol_0 | 4.3.1.7 | Paraburkholderia_fungorum_MAG_07__testmultiplegenomes.RAST.CDS.3995 or Paraburkholderia_fungorum_MAG_07__testmultiplegenomes.RAST.CDS.3994 | -